Organism: Actinidia chinensis
Source: MapMan bin assignment (PLAZA 5.0)

Genes assigned to this bin (2):
- Actinidia18107
- Actinidia36292

MapMan bin: Protein biosynthesis > ribosome biogenesis > small ribosomal subunit (SSU) > SSU processome > pre-40S ribosomal subunit nuclear assembly > UtpC module > assembly factor (RRP7)
Identifier: 17.1.3.2.1.4.2
Parent bin: Protein biosynthesis > ribosome biogenesis > small ribosomal subunit (SSU) > SSU processome > pre-40S ribosomal subunit nuclear assembly > UtpC module
